AGORA2 Brevibacillus agri BAB 2500: Reactions with no subsystem
Organism: Brevibacillus agri BAB 2500
16 reactions and 39 genes.

- ADP [cytosol] + 4 H+ [extracellular space] + phosphate [cytosol] → ATP [cytosol] + H2O [cytosol] + 3 H+ [cytosol]. ATP synthase (four protons for one ATP) (EC 3.6.3.14), encoded by 1246477.3.peg.1775 and 1246477.3.peg.2843 and 1246477.3.peg.2844 and 1246477.3.peg.2845 and 1246477.3.peg.2847 and 1246477.3.peg.2848 and 1246477.3.peg.2850 and 1246477.3.peg.2851.
- 2 H+ [cytosol] + 0.5 O2 [cytosol] + Ubiquinol-8 [cytosol] → H2O [cytosol] + 2 H+ [extracellular space] + Ubiquinone-8 [cytosol]. cytochrome oxidase bd (ubiquinol-8: 2 protons) (EC 1.10.3.14), encoded by 1246477.3.3469_19.peg or 1246477.3.3470_17.peg.
- 4 H+ [cytosol] + Menaquinol 7 [cytosol] + 0.5 O2 [cytosol] → H2O [cytosol] + 4 H+ [extracellular space] + Menaquinone 7 [cytosol]. menaquinol oxidase (7:2 protons) (EC 1.10.3.12), encoded by g.25856.CDS.4794.
- 2 Ferricytochrome c [cytosol] + H+ [cytosol] + Menaquinol 7 [cytosol] ⇌ 2 Ferrocytochrome C [cytosol] + 3 H+ [extracellular space] + Menaquinone 7 [cytosol]. Cytochrome-c reductase (menaquinol 7: 3 protons) (EC 1.10.2.2), encoded by (g.25856.CDS.2619) and (g.25856.CDS.2043).
- 2 Ferrocytochrome C + 2 H+ + 0.5 O2 → 2 Ferricytochrome c + H2O in the cytosol. cytochrome-c oxidase (2 protons) (EC 1.9.3.1), encoded by ((g.25856.CDS.2773)) or ((g.25856.CDS.2319)) or ((g.25856.CDS.2936)) or ((g.25856.CDS.2525)).
- 2 Ferrocytochrome C [cytosol] + 6 H+ [cytosol] + 0.5 O2 [cytosol] → 2 Ferricytochrome c [cytosol] + H2O [cytosol] + 4 H+ [extracellular space]. cytochrome-c oxidase (H+/e- = 2) (EC 1.9.3.1), encoded by (g.25856.CDS.2525) and (g.25856.CDS.2773) and (g.25856.CDS.2936) and (g.25856.CDS.2319).
- 2 Fe2+ + H+ + NAD+ ⇌ 2 Fe3+ + NADH in the cytosol. Fe2 NAD oxidoreductase, encoded by g.25856.CDS.3784.
- 0.0079397 10-Formyltetrahydrofolate + 0.0079397 2-Demethylmenaquinone 8 + 0.0079397 5-Methyltetrahydrofolate + 0.0079397 acyl carrier protein + 0.0018061 Peptidoglycan polymer (n subunits) + 0.0079397 Adenosylcobalamin + 0.0018061 Anteisoheptadecanoyllipoteichoic acid (n=24), linked, unsubstituted + 0.0018061 Anteisoheptadecanoyllipoteichoic acid (n=24), linked, N-acetyl-D-glucosamine + 0.0018061 Anteisoheptadecanoyllipoteichoic acid (n=24), linked, D-alanine substituted + 0.0018061 Anteisoheptadecanoyllipoteichoic acid (n=24), linked, glucose substituted + 0.26756 L-alanine + 0.0079397 S-Adenosyl-L-methionine + 0.1934 L-arginine + 0.14833 L-asparagine + 0.14833 L-aspartate + 41.2914 ATP + 0.0079397 calcium(2+) + 0.0079397 Chloride + 0.0085871 cardiolipin (tetraoctadecanoyl, n-C18:0) + 0.0085871 cardiolipin (14-methyl-hexadecanoyl, anteiso-C17) + 0.0085871 cardiolipin (15-methyl-hexadecanoyl, iso-C17) + 0.0079397 CoA + 0.0079397 Co2+ + 0.026124 CTP + 0.0079397 Cu2+ + 0.056954 L-cysteine + 0.012484 dATP + 0.014389 dCTP + 0.014389 dGTP + DNA replication + 0.012484 dTTP + 0.0079397 FAD + 0.0079397 Fe2+ + 0.0079397 Fe3+ + 0.26101 L-glutamine + 0.26101 L-glutamate + 0.40933 Glycine + 0.0018061 glycerol teichoic acid (n=45), linked, unsubstituted + 0.0018061 glycerol teichoic acid (n=45), linked, D-ala substituted + 0.0018061 glycerol teichoic acid (n=45), linked, glucose substituted + 0.0079397 Reduced glutathione + 0.042403 GTP + 41.257 H+ + 0.081948 L-histidine + 0.0018061 Isoheptadecanoyllipoteichoic acid (n=24), linked, unsubstituted + 0.0018061 Isoheptadecanoyllipoteichoic acid (n=24), linked, N-acetyl-D-glucosamine + 0.0018061 Isoheptadecanoyllipoteichoic acid (n=24), linked, D-alanine substituted + 0.0018061 Isoheptadecanoyllipoteichoic acid (n=24), linked, glucose substituted + 0.27043 L-isoleucine + 0.0079397 potassium + 0.34746 L-leucine + 0.3237 L-lysine + 0.1135 L-methionine + 0.0079397 magnesium + 0.0079397 Mn2+ + 0.0079397 Menaquinone 8 + 0.0079397 NAD+ + 0.0079397 NADP+ + 0.0085871 phosphatidylethanolamine (dioctadecanoyl, n-C18:0) + 0.0085871 Phosphatidylethanolamine (14-methyl-hexadecanoyl, anteiso-C17) + 0.0085871 Phosphatidylethanolamine (15-methyl-hexadecanoyl, iso-C17) + 0.0085871 Phosphatidylglycerol (dioctadecanoyl, n-C18:0) + 0.0085871 Phosphatidylglycerol (14-methyl-hexadecanoyl, anteiso-C17) + 0.0085871 Phosphatidylglycerol (15-methyl-hexadecanoyl, iso-C17) + 0.17619 L-phenylalanine + 0.0079397 Protoheme + 0.16103 L-proline + Protein biosynthesis + 0.0079397 Putrescine + 0.0079397 Pyridoxal 5-phosphate + 0.0079397 Ubiquinone-8 + 0.0079397 Riboflavin + RNA transcription + 0.21675 L-serine + 0.0079397 Siroheme + 0.0079397 sulfate + 0.0079397 Spermidine + 0.0018061 Stearoyllipoteichoic acid (n=24), linked, unsubstituted + 0.0018061 Stearoyllipoteichoic acid (n=24), linked, N-acetyl-D-glucosamine + 0.0018061 Stearoyllipoteichoic acid (n=24), linked, D-alanine substituted + 0.0018061 Stearoyllipoteichoic acid (n=24), linked, glucose substituted + 0.0018061 minor teichoic acid (acetylgalactosamine glucose phosphate, n=30) + 0.0079397 5,6,7,8-Tetrahydrofolate + 0.0079397 Thiamine diphosphate + 0.18684 L-threonine + 0.054496 L-tryptophan + 0.11104 L-tyrosine + 0.0018061 Undecaprenyl diphosphate + 0.001806 UDP-D-glucuronate + 0.028225 UTP + 0.30772 L-valine + 0.0079397 Zinc → 0.0072242 Peptidoglycan polymer (n-1 subunits) + 41.257 ADP + 0.0079397 apoprotein + Produced biomass + 0.0079397 Cobinamide + 0.0079397 5,6-Dimethylbenzimidazole + 45.354 H2O + 41.2491 phosphate + 0.18489 Diphosphate in the cytosol. biomass217, no gene assigned.
- H+ + NADH + Riboflavin → NAD+ + Reduced riboflavin in the cytosol. flavin reductase (NAD) (EC 1.5.1.36, 1.5.1.41), encoded by g.25856.CDS.651.
- Hydrogen [cytosol] + 2 H+ [cytosol] + Ubiquinone-8 [cytosol] → 2 H+ [extracellular space] + Ubiquinol-8 [cytosol]. hydrogenase (ubiquinone-8: 2 protons) (EC 1.12.99.6), encoded by g.25856.CDS.3395.
- H+ + NADH + Ubiquinone-8 → NAD+ + Ubiquinol-8 in the cytosol. NADH dehydrogenase (ubiquinone-8 ) (EC 1.6.5.3), encoded by g.25856.CDS.5055 or g.25856.CDS.5367 or g.25856.CDS.3963.
- 4.5 H+ [cytosol] + NADH [cytosol] + Ubiquinone-8 [cytosol] → 3.5 H+ [extracellular space] + NAD+ [cytosol] + Ubiquinol-8 [cytosol]. NADH dehydrogenase (ubiquinone-8 & 3.5 protons) (EC 1.6.5.3), encoded by (g.25856.CDS.2022) and (g.25856.CDS.2279) and (g.25856.CDS.2217) and (g.25856.CDS.2877) and (g.25856.CDS.2623) and (g.25856.CDS.2187) and (g.25856.CDS.2346 or g.25856.CDS.2000) and (g.25856.CDS.2363) and (g.25856.CDS.2068) and (g.25856.CDS.2497) and (g.25856.CDS.2600).
- 2-Demethylmenaquinone 8 + H+ + NADH → 2-Demethylmenaquinol 8 + NAD+ in the cytosol. NADH dehydrogenase (demethylmenaquinone-8 & 0 protons) (EC 1.6.5.3), encoded by g.25856.CDS.5367 or g.25856.CDS.3963 or g.25856.CDS.5055.
- 4 H+ [cytosol] + Menaquinol 8 [cytosol] + 0.5 O2 [cytosol] → H2O [cytosol] + 4 H+ [extracellular space] + Menaquinone 8 [cytosol]. Cytochrome oxidase, proton pump (Menaquinol) (EC 1.10.3.12), encoded by 1246477.3.2302_5.peg or 1246477.3.2303_6.peg or 1246477.3.2304_7.peg or 1246477.3.2305_8.peg.
- H+ + Menaquinone 8 + NADH → Menaquinol 8 + NAD+ in the cytosol. NADH dehydrogenase (menaquinone-8 & 0 protons) (EC 1.6.5.3), encoded by g.25856.CDS.5367 or g.25856.CDS.3963 or g.25856.CDS.5055.
- 2 H+ [cytosol] + Menaquinol 8 [cytosol] + 0.5 O2 [cytosol] → H2O [cytosol] + 2 H+ [extracellular space] + Menaquinone 8 [cytosol]. cytochrome oxidase bd (menaquinol-8: 2 protons) (EC 1.10.3.12), encoded by 1246477.3.3469_19.peg or 1246477.3.3470_17.peg.

Genes: 1246477.3.peg.1775, 1246477.3.peg.2843, 1246477.3.peg.2844, 1246477.3.peg.2845, 1246477.3.peg.2847, 1246477.3.peg.2848, 1246477.3.peg.2850, 1246477.3.peg.2851, g.25856.CDS.2773, g.25856.CDS.2319, g.25856.CDS.2936, g.25856.CDS.2525, g.25856.CDS.2619, g.25856.CDS.2043, 1246477.3.2302_5.peg, 1246477.3.2303_6.peg, 1246477.3.2304_7.peg, 1246477.3.2305_8.peg, 1246477.3.3469_19.peg, 1246477.3.3470_17.peg, g.25856.CDS.4794, g.25856.CDS.3784, g.25856.CDS.651, g.25856.CDS.3395, g.25856.CDS.5367, g.25856.CDS.3963, g.25856.CDS.5055, g.25856.CDS.2022, g.25856.CDS.2279, g.25856.CDS.2217, g.25856.CDS.2877, g.25856.CDS.2623, g.25856.CDS.2187, g.25856.CDS.2346, g.25856.CDS.2000, g.25856.CDS.2363, g.25856.CDS.2068, g.25856.CDS.2497, g.25856.CDS.2600